L-isoleucine biosynthesis in Pontibacter indicus

Class: Amino-acid biosynthesis. Proteins placed by automatic annotation (unreviewed entries).

Sub-pathway: 2-oxobutanoate from L-threonine
Step 1 of 1: threonine ammonia-lyase (EC 4.3.1.19). Genes: ilvA (SAMN05444128_0261, A0A1R3WCU7)
  L-threonine = 2-oxobutanoate + NH4(+) [RHEA:22108]

Sub-pathway: L-isoleucine from 2-oxobutanoate
Step 1 of 4: acetolactate synthase (EC 2.2.1.6). Genes: SAMN05444128_0264 (A0A1R3WDJ7)
  2 pyruvate + H(+) = (2S)-2-acetolactate + CO2 [RHEA:25249]
Step 3 of 4: dihydroxy-acid dehydratase (EC 4.2.1.9). Genes: ilvD (SAMN05444128_0265, A0A1R3WDC6)
  (2R)-2,3-dihydroxy-3-methylbutanoate = 3-methyl-2-oxobutanoate + H2O [RHEA:24809]
  (2R,3R)-2,3-dihydroxy-3-methylpentanoate = (S)-3-methyl-2-oxopentanoate + H2O [RHEA:27694]
Step 4 of 4: branched-chain-amino-acid transaminase (EC 2.6.1.42). Genes: SAMN05444128_2748 (A0A1R3XNJ6)
  L-leucine + 2-oxoglutarate = 4-methyl-2-oxopentanoate + L-glutamate [RHEA:18321]
  L-isoleucine + 2-oxoglutarate = (S)-3-methyl-2-oxopentanoate + L-glutamate [RHEA:24801]
  L-valine + 2-oxoglutarate = 3-methyl-2-oxobutanoate + L-glutamate [RHEA:24813]
Step 4 of 4: branched-chain-amino-acid transaminase (EC 2.6.1.42). Genes: ilvE (SAMN05444128_0266, A0A1R3WEX1)
  L-isoleucine + 2-oxoglutarate = (S)-3-methyl-2-oxopentanoate + L-glutamate [RHEA:24801]
  L-leucine + 2-oxoglutarate = 4-methyl-2-oxopentanoate + L-glutamate [RHEA:18321]
  L-valine + 2-oxoglutarate = 3-methyl-2-oxobutanoate + L-glutamate [RHEA:24813]

Not placed at a step:
Other members. Genes: SAMN05444128_0262 (A0A1R3WCU6)
